EMBL GEMs Ectothiorhodosinus mongolicus M9: Amino acids and related molecules
Organism: Ectothiorhodosinus mongolicus M9
3 reactions and 3 genes.
The model file names no subsystems; reactions are grouped by the subsystem or pathway that their identifiers have in BiGG, VMH, KEGG or MetaCyc, so a group may be only a fragment of its pathway.

- L-Glutamine + 5-[(5-phospho-1-deoxyribulos-1-ylamino)methylideneamino]-1-(5-phosphoribosyl)imidazole-4-carboxamide → 5-Amino-1-(5-Phospho-D-ribosyl)imidazole-4-carboxamide + D-erythro-1-(Imidazol-4-yl)glycerol 3-phosphate + L-Glutamate + 2 H+ in the cytosol. Imidazole glycerol 3 phosphate synthase (EC 2.4.2.-, 4.1.3.-, 4.3.2.), encoded by WP_076755290.1.
- L-Glutamate + 3-(Imidazol-4-yl)-2-oxopropyl phosphate → 2-Oxoglutarate + H+ + L-Histidinol phosphate in the cytosol. Histidinol phosphate transaminase (EC 2.6.1.9), encoded by WP_076753896.1 or WP_076755292.1.
- L-Aspartate + 2-keto-4-methylthiobutyrate → L-Methionine + Oxaloacetate in the cytosol. 2 keto 4 methylthiobutyrate transamination, no gene assigned.

Genes: WP_076753896.1, WP_076755292.1, WP_076755290.1